L-isoleucine biosynthesis in Methanoculleus sediminis

Class: Amino-acid biosynthesis. Proteins placed by automatic annotation (unreviewed entries).

Sub-pathway: 2-oxobutanoate from pyruvate
Step 1 of 3: (R)-citramalate synthase (EC 2.3.3.21). Genes: cimA (SZ63_10115, A0A0H1QXH5)
  pyruvate + acetyl-CoA + H2O = (3R)-citramalate + CoA + H(+) [RHEA:19045]

Sub-pathway: L-isoleucine from 2-oxobutanoate
Step 1 of 4: acetolactate synthase (EC 2.2.1.6). Genes: SZ63_10125 (A0A0H1QXG7), SZ63_10120 (A0A0H1QXV1)
  2 pyruvate + H(+) = (2S)-2-acetolactate + CO2 [RHEA:25249]
Step 2 of 4: ketol-acid reductoisomerase (NADP(+)) (EC 1.1.1.86); ketol-acid reductoisomerase [NAD(P)(+)] (EC 1.1.1.383); ketol-acid reductoisomerase (NAD(+)) (EC 1.1.1.382). Genes: ilvC (SZ63_05170, A0A0H1R029)
  (2R)-2,3-dihydroxy-3-methylbutanoate + NADP(+) = (2S)-2-acetolactate + NADPH + H(+) [RHEA:22068]
  (2R,3R)-2,3-dihydroxy-3-methylpentanoate + NADP(+) = (S)-2-ethyl-2-hydroxy-3-oxobutanoate + NADPH + H(+) [RHEA:13493]
  (2R)-2,3-dihydroxy-3-methylbutanoate + NAD(+) = (2S)-2-acetolactate + NADH + H(+) [RHEA:30627]
Step 3 of 4: dihydroxy-acid dehydratase (EC 4.2.1.9). Genes: ilvD (SZ63_09695, A0A0H1QXN5)
  (2R,3R)-2,3-dihydroxy-3-methylpentanoate = (S)-3-methyl-2-oxopentanoate + H2O [RHEA:27694]
  (2R)-2,3-dihydroxy-3-methylbutanoate = 3-methyl-2-oxobutanoate + H2O [RHEA:24809]
Step 4 of 4: branched-chain-amino-acid transaminase (EC 2.6.1.42). Genes: ilvE (SZ63_03055, A0A0H1QYQ3)
  L-isoleucine + 2-oxoglutarate = (S)-3-methyl-2-oxopentanoate + L-glutamate [RHEA:24801]
  L-valine + 2-oxoglutarate = 3-methyl-2-oxobutanoate + L-glutamate [RHEA:24813]
  L-leucine + 2-oxoglutarate = 4-methyl-2-oxopentanoate + L-glutamate [RHEA:18321]
